Organism: Erigeron canadensis
Source: MapMan bin assignment (PLAZA 5.0)

Genes assigned to this bin (8):
ECA248G2136, ECA232G2830, ECA247G2247, ECA238G0291, ECA238G2536, ECA236G0051, ECA236G0259, ECA248G0118

MapMan bin: Multi-process regulation > Rop-GTPase regulatory system > ROP GTPase effector activities > GTPase effector (RIC)
Identifier: 27.4.5.2
Parent bin: Multi-process regulation > Rop-GTPase regulatory system > ROP GTPase effector activities
